EMBL GEMs Clostridium saccharobutylicum DSM 13864: Nitrogen metabolism
Organism: Clostridium saccharobutylicum DSM 13864
5 reactions and 2 genes.
The model file names no subsystems; reactions are grouped by the subsystem or pathway that their identifiers have in BiGG, VMH, KEGG or MetaCyc, so a group may be only a fragment of its pathway.

1. Nitrate reductase (Ubiquinol-8)
   Ubiquinol-8 [cytosol] + Nitrate [periplasm] -> Ubiquinone-8 [cytosol] + H2O [periplasm] + Nitrite [periplasm]

2. Nitrite Reductase (Menaquinole-8, periplasm)
   3 Menaquinol 8 [cytosol] + 2 H+ [periplasm] + Nitrite [periplasm] -> 3 Menaquinone 8 [cytosol] + 2 H2O [periplasm] + Ammonium [periplasm]

3. Nitric oxide dioxygenase, EC 1.14.12.17
   NADH + 2 Nitric oxide + 2 O2 -> H+ + NAD+ + 2 Nitrate  (cytosol)
   Genes: CLSA_RS18250 [WP_022748734_1]

4. Nitric oxide dioxygenase, EC 1.14.12.17
   NADPH + 2 Nitric oxide + 2 O2 -> H+ + NADP+ + 2 Nitrate  (cytosol)
   Genes: CLSA_RS18250 [WP_022748734_1]

5. Ferredoxin-Nitrite Reductase, EC 1.7.7.1
   8 H+ + Nitrite + 6 Reduced ferredoxin -> 2 H2O + Ammonium + 6 Oxidized ferredoxin  (cytosol)
   Genes: CLSA_RS11325 [WP_022746468_1]

Genes: CLSA_RS18250, CLSA_RS11325